Pathway: Two-component system - Providencia heimbachae
KEGG pathway phei02020
Organism: Providencia heimbachae (Prokaryotes > Bacteria > Enterobacteria > Providencia)
Projected from a reference pathway through KEGG orthologs, so not all of it need apply to this organism.
Class: Environmental Information Processing > Signal transduction

## Interactions and regulation (reference wiring, genes placed by orthology)
- Key: -> activation, -| inhibition, => induced expression, =| repressed expression, --- binding, -+- dissociation, ..> indirect effect, -/- lost interaction, ... state change.
- Orthophosphate is linked to phoR (relation type not given)
- phoR -> phoB (phosphorylation)
- phoB => phoA
- Nitrate/Nitrite is linked to narX (relation type not given)
- narX -> narL_1/narL_3 (phosphorylation)
- narL_1/narL_3 =| frdA; frdB; frdC; frdD
- narL_1/narL_3 => narG; narH; narI; fdnG; fdnH_1; fdnI
- Magnesium cation is linked to phoQ (relation type not given)
- phoQ -> phoP (phosphorylation)
- Polymyxin B is linked to phoQ (relation type not given)
- Potassium cation is linked to envZ (relation type not given)
- envZ -> ompR (phosphorylation)
- ompR => ompD
- D-Glucose 6-phosphate is linked to uhpC (relation type not given)
- L-Fucose is linked to degS_1 (relation type not given)
- degS_1 -> uhpA (phosphorylation)
- narL_2 => fdnG; fdnH_1; fdnI
- cpxA -> walR (phosphorylation)
- D-Glucose is linked to the complex of rcsC + rcsF (relation type not given)
- the complex of rcsC + rcsF -> rcsD (phosphorylation)
- rcsD -> the complex of rcsA + rcsB (phosphorylation)
- Copper is linked to cusS (relation type not given)
- cusS -> cusR (phosphorylation)
- cusR => cusC_1; cusF; cusB; cusA
- baeS -> baeR (phosphorylation)
- baeR =| bepF_2; mdtC_2; mdtC_1
- L-Noradrenaline/L-Adrenaline -> qseC_2
- qseC_2 -> mprA (phosphorylation)
- mprA => fliC1; fliA; motA; flhD; flhC
- Potassium cation -> kdpD
- kdpD -> kdpE (phosphorylation)
- kdpE => NCTC12003_02947 [kdpA]; kdpB
- Ubiquinone/Menaquinone/2-Demethylmenaquinone -| arcB
- arcB -> arcA (phosphorylation)
- qseC_1 -> basR (phosphorylation)
- glnB_2 -> glnL
- glnL -> glnG (phosphorylation)
- glnG => glnA
- Nitrogen is linked to glnL (relation type not given)
- L-Noradrenaline/L-Adrenaline is linked to qseC_2 (relation type not given)
- qseC_2 -> glrK (indirect effect)
- glrK -> qseF (phosphorylation)
- the complex of cheA + aer/tap_1/tap_2 + cheW -> cheY; cheB (phosphorylation)
- cheB -| aer/tap_1/tap_2 (demethylation)
- cheR -> aer/tap_1/tap_2 (methylation)
- Citrate is linked to dpiB (relation type not given)
- dpiB -> dpiA (phosphorylation)
- dpiA => citC; citD; citE; citF; NCTC12003_02515 [citX]; NCTC12003_02516 [citG]
- Tetrathionate is linked to fixL (relation type not given)
- fixL -> fixJ_2 (phosphorylation)
- fixJ_2 => ddhA; ddhB; NCTC12003_02640 [ttrC]
- Pyruvate -> yehU
- yehU -> yehT (phosphorylation)
- yehT => yjiY
- flgM -| fliA

## Genes
- maeA (NCTC12003_02850): NAD-dependent malic enzyme [K00027; EC 1.1.1.38]
- frdA (NCTC12003_03307): Fumarate reductase flavoprotein subunit [K00244; EC 1.3.5.1]
- frdB (NCTC12003_03308): Fumarate reductase iron-sulfur subunit [K00245; EC 1.3.5.1]
- frdC (NCTC12003_03309): Fumarate reductase 15 kDa hydrophobic protein [K00246]
- frdD (NCTC12003_03310): Fumarate reductase 13 kDa hydrophobic protein [K00247]
- narG (NCTC12003_03529): Respiratory nitrate reductase 1 alpha chain [K00370; EC 1.7.5.1, 1.7.99.-]
- narH (NCTC12003_03528): Respiratory nitrate reductase 1 beta chain [K00371; EC 1.7.5.1, 1.7.99.-]
- narI (NCTC12003_03526): Respiratory nitrate reductase 1 gamma chain [K00374; EC 1.7.5.1, 1.7.99.-]
- ybgT (NCTC12003_02931): Predicted outer membrane lipoprotein [K00424; EC 7.1.1.7]
- cydA_1 (NCTC12003_02233): Cytochrome d ubiquinol oxidase subunit 1 [K00425; EC 7.1.1.7]
- cydA_2 (NCTC12003_02933): Cytochrome d ubiquinol oxidase subunit 1 [K00425; EC 7.1.1.7]
- appB (NCTC12003_02234): Cytochrome bd-II oxidase subunit 2 [K00426; EC 7.1.1.7]
- cydB (NCTC12003_02932): Cytochrome d ubiquinol oxidase subunit 2 [K00426; EC 7.1.1.7]
- cheR (NCTC12003_02592): chemotaxis protein methyltransferase CheR [K00575; EC 2.1.1.80]
- phoA (NCTC12003_00617): Alkaline phosphatase precursor [K01077; EC 3.1.3.1]
- glsA (NCTC12003_00858): Thermolabile glutaminase [K01425; EC 3.5.1.2]
- glsA1 (NCTC12003_02894): Glutaminase 1 [K01425; EC 3.5.1.2]
- ampC (NCTC12003_00292): beta-lactamase class C [K01467; EC 3.5.2.6]
- NCTC12003_02947: potassium-transporting ATPase subunit A [K01546]
- kdpB (NCTC12003_02948): potassium-transporting ATPase ATP-binding subunit [K01547; EC 7.2.2.6]
- citF (NCTC12003_02514): citrate lyase subunit alpha / citrate CoA-transferase [K01643; EC 2.8.3.10]
- citE (NCTC12003_02513): citrate lyase subunit beta / citryl-CoA lyase [K01644; EC 4.1.3.34]
- citD (NCTC12003_02512): citrate lyase subunit gamma (acyl carrier protein) [K01646]
- wecB (NCTC12003_03737): UDP-N-acetylglucosamine 2-epimerase [K01791; EC 5.1.3.14]
- citC (NCTC12003_02511): [citrate (pro-3S)-lyase] ligase [K01910; EC 6.2.1.22]
- glnA (NCTC12003_00306): Glutamine synthetase [K01915; EC 6.3.1.2]
- pstS (NCTC12003_00281): phosphate transport system substrate-binding protein [K02040]
- dnaA (NCTC12003_00001): chromosomal replication initiator protein [K02313]
- flgM (NCTC12003_02580): negative regulator of flagellin synthesis FlgM [K02398]
- flhC (NCTC12003_02599): Flagellar transcriptional regulator FlhC [K02402]
- flhD (NCTC12003_02600): Flagellar transcriptional regulator FlhD [K02403]
- fliA (NCTC12003_02539): RNA polymerase sigma factor FliA [K02405]
- fliC1 (NCTC12003_02540): flagellin [K02406]
- ywqF (NCTC12003_03736): UDP-glucose 6-dehydrogenase ywqF [K02472; EC 1.1.1.336]
- motA (NCTC12003_02598): chemotaxis protein MotA [K02556]
- cheA (NCTC12003_02596): two-component system, chemotaxis family, sensor kinase CheA [K03407; EC 2.7.13.3]
- cheW (NCTC12003_02595): purine-binding chemotaxis protein CheW [K03408]
- cheB (NCTC12003_02591): two-component system, chemotaxis family, protein-glutamate methylesterase/glutaminase [K03412; EC 3.1.1.61, 3.5.1.44]
- cheY (NCTC12003_02590): two-component system, chemotaxis family, chemotaxis protein CheY [K03413]
- csrA_1 (NCTC12003_00905): carbon storage regulator [K03563]
- csrA_2 (NCTC12003_01709): carbon storage regulator [K03563]
- aer (NCTC12003_03134): aerotaxis receptor [K03776]
- glnB_2 (NCTC12003_01433): nitrogen regulatory protein P-II 1 [K04751]
- tap_1 (NCTC12003_00921): methyl-accepting chemotaxis protein II, aspartate sensor receptor [K05875]
- tap_2 (NCTC12003_02593): methyl-accepting chemotaxis protein IV, peptide sensor receptor [K05877]
- NCTC12003_02515: 2'-(5''-triphosphoribosyl)-3'-dephospho-CoA:apo-citrate lyase [K05964; EC 2.7.7.61]
- NCTC12003_02516: triphosphoribosyl-dephospho-CoA synthase [K05966; EC 2.4.2.52]
- rcsF (NCTC12003_03028): RcsF protein [K06080]
- hybC (NCTC12003_03162): Hydrogenase-2 large chain precursor [K06281; EC 1.12.99.6]
- hybO (NCTC12003_03165): Hydrogenase-2 small chain precursor [K06282; EC 1.12.99.6]
- yedY (NCTC12003_03551): methionine sulfoxide reductase catalytic subunit [K07147; EC 1.8.-.-]
- NCTC12003_00645: fec operon regulator FecR [K07165]
- fimC_1 (NCTC12003_00171): Chaperone protein fimC precursor [K07346]
- focC_1 (NCTC12003_00302): Chaperone protein focC precursor [K07346]
- focC_3 (NCTC12003_02168): Chaperone protein focC precursor [K07346]
- phoR (NCTC12003_00715): two-component system, OmpR family, phosphate regulon sensor histidine kinase PhoR [K07636; EC 2.7.13.3]
- phoQ (NCTC12003_01692): two-component system, OmpR family, sensor histidine kinase PhoQ [K07637; EC 2.7.13.3]
- envZ (NCTC12003_00280): two-component system, OmpR family, osmolarity sensor histidine kinase EnvZ [K07638; EC 2.7.13.3]
- cpxA (NCTC12003_03872): two-component system, OmpR family, sensor histidine kinase CpxA [K07640; EC 2.7.13.3]
- baeS (NCTC12003_01785): two-component system, OmpR family, sensor histidine kinase BaeS [K07642; EC 2.7.13.3]
- cusS (NCTC12003_00670): two-component system, OmpR family, heavy metal sensor histidine kinase CusS [K07644; EC 2.7.13.3]
- qseC_2 (NCTC12003_03656): Sensor protein qseC [K07645; EC 2.7.13.3]
- kdpD (NCTC12003_02950): two-component system, OmpR family, sensor histidine kinase KdpD [K07646; EC 2.7.13.3]
- arcB (NCTC12003_03216): two-component system, OmpR family, aerobic respiration control sensor histidine kinase ArcB [K07648; EC 2.7.13.3]
- qseC_1 (NCTC12003_01526): two-component system, OmpR family, sensor histidine kinase TctE [K07649; EC 2.7.13.3]
- phoB (NCTC12003_00714): two-component system, OmpR family, phosphate regulon response regulator PhoB [K07657]
- ompR (NCTC12003_00279): two-component system, OmpR family, phosphate regulon response regulator OmpR [K07659]
- phoP (NCTC12003_01693): two-component system, OmpR family, response regulator PhoP [K07660]
- walR (NCTC12003_03871): two-component system, OmpR family, response regulator CpxR [K07662]
- baeR (NCTC12003_01784): two-component system, OmpR family, response regulator BaeR [K07664]
- cusR (NCTC12003_00671): two-component system, OmpR family, copper resistance phosphate regulon response regulator CusR [K07665]
- mprA (NCTC12003_03657): Mycobacterial persistence regulator A [K07666]
- kdpE (NCTC12003_02951): KDP operon transcriptional regulatory protein KdpE [K07667]
- narX (NCTC12003_00603): two-component system, NarL family, nitrate/nitrite sensor histidine kinase NarX [K07673; EC 2.7.13.3]
- rcsD (NCTC12003_01588): two-component system, NarL family, sensor histidine kinase RcsD [K07676; EC 2.7.13.3]
- rcsC (NCTC12003_01586): two-component system, NarL family, capsular synthesis sensor histidine kinase RcsC [K07677; EC 2.7.13.3]
- narL_1 (NCTC12003_00602): two-component system, NarL family, nitrate/nitrite response regulator NarL [K07684]
- narL_3 (NCTC12003_03531): two-component system, NarL family, nitrate/nitrite response regulator NarL [K07684]
- narL_2 (NCTC12003_01825): two-component system, NarL family, nitrate/nitrite response regulator NarP [K07685]
- rcsB (NCTC12003_01587): two-component system, NarL family, captular synthesis response regulator RcsB [K07687]
- uvrY (NCTC12003_02441): two-component system, NarL family, invasion response regulator UvrY [K07689]
- dpiB (NCTC12003_02510): two-component system, CitB family, cit operon sensor histidine kinase CitA [K07700; EC 2.7.13.3]
- dpiA (NCTC12003_02509): two-component system, CitB family, response regulator CitB [K07702]
- glnL (NCTC12003_00305): two-component system, NtrC family, nitrogen regulation sensor histidine kinase GlnL [K07708; EC 2.7.13.3]
- glrK (NCTC12003_01429): Sensor histidine kinase GlrK [K07711; EC 2.7.13.3]
- glnG (NCTC12003_00304): two-component system, NtrC family, nitrogen regulation response regulator GlnG [K07712]
- qseF (NCTC12003_01431): Quorum-sensing regulator protein F [K07715]
- arcA (NCTC12003_00662): two-component system, OmpR family, aerobic respiration control protein ArcA [K07773]
- basR (NCTC12003_01525): two-component system, OmpR family, response regulator TctD [K07774]
- rcsA (NCTC12003_02635): Colanic acid capsular biosynthesis activation protein A [K07781]
- uhpC (NCTC12003_01424): MFS transporter, OPA family, sugar phosphate sensor protein UhpC [K07783]
- cusA (NCTC12003_00675): copper/silver efflux system protein [K07787]
- mdtC_2 (NCTC12003_01787): multidrug efflux pump [K07788]
- mdtC_1 (NCTC12003_01786): multidrug efflux pump [K07789]
- dcuB (NCTC12003_01579): anaerobic C4-dicarboxylate transporter DcuB [K07792]
- cusC_1 (NCTC12003_00672): outer membrane protein, copper/silver efflux system [K07796]
- cusB (NCTC12003_00674): membrane fusion protein, copper/silver efflux system [K07798]
- bepF_2 (NCTC12003_01788): membrane fusion protein, multidrug efflux system [K07799]
- arnB_1 (NCTC12003_02334): UDP-4-amino-4-deoxy-L-arabinose--oxoglutarate aminotransferase [K07806; EC 2.6.1.87]
- cusF (NCTC12003_00673): Cu(I)/Ag(I) efflux system periplasmic protein CusF [K07810]
- fdnG (NCTC12003_00220): formate dehydrogenase-N, alpha subunit [K08348; EC 1.17.5.3]
- fdnH_1 (NCTC12003_02657): formate dehydrogenase-N, beta subunit [K08349]
- fdnI (NCTC12003_02656): formate dehydrogenase-N, gamma subunit [K08350]
- ddhA (NCTC12003_02639): Dimethylsulfide dehydrogenase subunit alpha precursor [K08357]
- ddhB (NCTC12003_02641): Dimethylsulfide iron-sulfur subunit [K08358]
- NCTC12003_02640: tetrathionate reductase subunit C [K08359]
- ompD (NCTC12003_02735): outer membrane pore protein F [K09476]
- gltI (NCTC12003_02982): glutamate/aspartate transport system substrate-binding protein [K10001]
- gltK_3 (NCTC12003_02984): glutamate/aspartate transport system permease protein [K10002]
- gltK_2 (NCTC12003_02983): glutamate/aspartate transport system permease protein [K10003]
- artM_2 (NCTC12003_02985): glutamate/aspartate transport system ATP-binding protein [K10004; EC 7.4.2.1]
- crp_1 (NCTC12003_00362): cAMP regulatory protein [K10914]
- crp_2 (NCTC12003_03456): cAMP regulatory protein [K10914]
- dctA (NCTC12003_02967): aerobic C4-dicarboxylate transport protein [K11103]
- tolC (NCTC12003_03120): outer membrane protein [K12340]
- apxIB (NCTC12003_02760): ATP-binding cassette, subfamily B, bacterial RtxB [K12530]
- hlyD (NCTC12003_02761): membrane fusion protein, RTX toxin transport system [K12532]
- fixL (NCTC12003_02642): two-component system, LuxR family, sensor histidine kinase TtrS [K13040; EC 2.7.13.3]
- fixJ_2 (NCTC12003_02643): two-component system, LuxR family, response regulator TtrR [K13041]
- wzc_1 (NCTC12003_03341): tyrosine-protein kinase Etk/Wzc [K16692; EC 2.7.10.3]
- wzc_2 (NCTC12003_03887): tyrosine-protein kinase Etk/Wzc [K16692; EC 2.7.10.3]
- yedZ (NCTC12003_03550): methionine sulfoxide reductase heme-binding subunit [K17247]
- NCTC12003_02521: Uncharacterized vancomycin resistance protein [K18346]
- degS_1 (NCTC12003_01425): Sensor protein degS [K20263; EC 2.7.13.3]
- uhpA (NCTC12003_01426): Transcriptional regulatory protein uhpA [K20264]
- fecI_2 (NCTC12003_00890): RNA polymerase sigma-19 factor, ECF subfamily [K23514]
- yjiY (NCTC12003_01008): pyruvate/proton symporter [K23676]
- wzb_1 (NCTC12003_03342): low molecular weight protein-tyrosine phosphatase [K25307; EC 3.1.3.48]
- wzb_2 (NCTC12003_03886): low molecular weight protein-tyrosine phosphatase [K25307; EC 3.1.3.48]
- yehU (NCTC12003_03611): two-component system, LytTR family, low-concentration pyruvate sensor kinase [K27882; EC 2.7.13.3]
- yehT (NCTC12003_03612): two-component system, LytTR family, low-concentration pyruvate response regulator [K27883]
